# Phenylalanine, tyrosine and tryptophan biosynthesis - Malaciobacter halophilus
KEGG pathway ahs00400
Organism: Malaciobacter halophilus (Prokaryotes > Bacteria > Campylobacterota > Malaciobacter)
Derived from the reference map by orthology, which does not show that the pathway is active here.
Class: Metabolism > Amino acid metabolism

Shikimate pathway, phosphoenolpyruvate + erythrose-4P => chorismate (module M00022, complete in this genome)
Step 1: Phosphoenolpyruvate + D-Erythrose 4-phosphate => 2-Dehydro-3-deoxy-D-arabino-heptonate 7-phosphate. Phosphoenolpyruvate + D-Erythrose 4-phosphate + H2O <=> 2-Dehydro-3-deoxy-D-arabino-heptonate 7-phosphate + Orthophosphate (R01826, EC 2.5.1.54). Catalysed by 3-deoxy-7-phosphoheptulonate synthase: aroG (AHALO_2409).
Step 2: 2-Dehydro-3-deoxy-D-arabino-heptonate 7-phosphate => 3-Dehydroquinate. 2-Dehydro-3-deoxy-D-arabino-heptonate 7-phosphate <=> 3-Dehydroquinate + Orthophosphate (R03083, EC 4.2.3.4). Catalysed by 3-dehydroquinate synthase: aroB (AHALO_1197).
Step 3: 3-Dehydroquinate <=> 3-Dehydroshikimate. 3-Dehydroquinate <=> 3-Dehydroshikimate + H2O (R03084, EC 4.2.1.10). Catalysed by 3-dehydroquinate dehydratase II: aroD (AHALO_0560).
Step 4: 3-Dehydroshikimate <=> Shikimate. Shikimate + NADP+ <=> 3-Dehydroshikimate + NADPH + H+ (R02413, EC 1.1.1.25). Catalysed by shikimate dehydrogenase: aroE (AHALO_1504).
Step 5: Shikimate => Shikimate 3-phosphate. ATP + Shikimate <=> ADP + Shikimate 3-phosphate (R02412, EC 2.7.1.71). Catalysed by shikimate kinase: aroK (AHALO_0445).
Step 6: Shikimate 3-phosphate <=> 5-O-(1-Carboxyvinyl)-3-phosphoshikimate. Phosphoenolpyruvate + Shikimate 3-phosphate <=> Orthophosphate + 5-O-(1-Carboxyvinyl)-3-phosphoshikimate (R03460, EC 2.5.1.19). Catalysed by 3-phosphoshikimate 1-carboxyvinyltransferase: aroA (AHALO_0323).
Step 7: 5-O-(1-Carboxyvinyl)-3-phosphoshikimate => Chorismate. 5-O-(1-Carboxyvinyl)-3-phosphoshikimate <=> Chorismate + Orthophosphate (R01714, EC 4.2.3.5). Catalysed by chorismate synthase: aroC (AHALO_1988).

Tryptophan biosynthesis, chorismate => tryptophan (module M00023, complete in this genome)
Step 1: Chorismate => Anthranilate. Chorismate + Ammonia <=> Anthranilate + Pyruvate + H2O (R00985, EC 4.1.3.27). Catalysed by anthranilate synthase component I: trpE (AHALO_0789); anthranilate synthase component II: trpG (AHALO_2253). Alternatively: Chorismate + L-Glutamine <=> Anthranilate + Pyruvate + L-Glutamate (R00986, EC 4.1.3.27). Catalysed by anthranilate synthase component I: trpE; anthranilate synthase component II: trpG.
Step 2: Anthranilate <=> N-(5-Phospho-D-ribosyl)anthranilate. N-(5-Phospho-D-ribosyl)anthranilate + Diphosphate <=> Anthranilate + 5-Phospho-alpha-D-ribose 1-diphosphate (R01073, EC 2.4.2.18). Catalysed by anthranilate phosphoribosyltransferase: trpD (AHALO_1311).
Step 3: N-(5-Phospho-D-ribosyl)anthranilate <=> 1-(2-Carboxyphenylamino)-1-deoxy-D-ribulose 5-phosphate (R03509, EC 5.3.1.24). Catalysed by phosphoribosylanthranilate isomerase: trpF (AHALO_1799).
Step 4: 1-(2-Carboxyphenylamino)-1-deoxy-D-ribulose 5-phosphate <=> Indoleglycerol phosphate. 1-(2-Carboxyphenylamino)-1-deoxy-D-ribulose 5-phosphate <=> Indoleglycerol phosphate + CO2 + H2O (R03508, EC 4.1.1.48). Catalysed by indole-3-glycerol phosphate synthase: trpC (AHALO_1787).
Step 5: Indoleglycerol phosphate <=> L-Tryptophan. L-Serine + Indoleglycerol phosphate <=> L-Tryptophan + D-Glyceraldehyde 3-phosphate + H2O (R02722, EC 4.2.1.20). Catalysed by tryptophan synthase alpha chain: trpA (AHALO_2102); tryptophan synthase beta chain: trpB1 (AHALO_0808), trpB2 (AHALO_1293).

Tyrosine biosynthesis, chorismate => HPP => tyrosine (module M00025, partly present)
Step 1: Chorismate <=> Prephenate (R01715, EC 5.4.99.5). Catalysed by chorismate mutase / prephenate dehydratase: pheA (AHALO_0266).
Step 2: Prephenate <=> 3-(4-Hydroxyphenyl)pyruvate. Prephenate + NAD+ <=> 3-(4-Hydroxyphenyl)pyruvate + CO2 + NADH + H+ (R01728, EC 1.3.1.12). Catalysed by prephenate dehydrogenase: tyrA (AHALO_1387).
Step 3: 3-(4-Hydroxyphenyl)pyruvate <=> L-Tyrosine. L-Tyrosine + 2-Oxoglutarate <=> 3-(4-Hydroxyphenyl)pyruvate + L-Glutamate (R00734, EC 2.6.1.1, 2.6.1.9). Catalysed by aspartate aminotransferase: aspB (AHALO_1726); histidinol-phosphate aminotransferase: hisC (AHALO_0267).

Further reactions
  Prephenate => Phenylpyruvate. Prephenate <=> Phenylpyruvate + H2O + CO2 (R01373, EC 4.2.1.51). Catalysed by chorismate mutase / prephenate dehydratase: pheA.
  Phenylpyruvate <=> L-Phenylalanine. L-Phenylalanine + 2-Oxoglutarate <=> Phenylpyruvate + L-Glutamate (R00694, EC 2.6.1.1, 2.6.1.9). Catalysed by aspartate aminotransferase: aspB; histidinol-phosphate aminotransferase: hisC.
  L-Arogenate => L-Phenylalanine. L-Arogenate <=> L-Phenylalanine + H2O + CO2 (R00691, EC 4.2.1.51). Catalysed by chorismate mutase / prephenate dehydratase: pheA.
  Indoleglycerol phosphate <=> Indole. Indoleglycerol phosphate <=> Indole + D-Glyceraldehyde 3-phosphate (R02340, EC 4.2.1.20). Catalysed by tryptophan synthase alpha chain: trpA; tryptophan synthase beta chain: trpB1, trpB2.
  Indole => L-Tryptophan. L-Serine + Indole <=> L-Tryptophan + H2O (R00674, EC 4.2.1.20). Catalysed by tryptophan synthase alpha chain: trpA; tryptophan synthase beta chain: trpB1, trpB2.

Modules complete in this genome
  Shikimate pathway, phosphoenolpyruvate + erythrose-4P => chorismate (M00022)
  Tryptophan biosynthesis, chorismate => tryptophan (M00023)
